# LOC_Os03g64260 targets (part 7 of 10)

Organism: Oryza sativa Japonica Group
Source: PlantRegMap

Genes with the motif in their promoter, continued:
LOC_Os05g23220, LOC_Os01g68340, LOC_Os01g45540, LOC_Os06g13470, LOC_Os06g07800, LOC_Os06g40320, LOC_Os08g09450, LOC_Os01g34190, LOC_Os06g20230, LOC_Os10g06740, LOC_Os08g32740, LOC_Os04g16870, LOC_Os06g51130, LOC_Os03g26280, LOC_Os01g55720, LOC_Os04g24000, LOC_Os06g25470, LOC_Os12g32430, LOC_Os03g42610, LOC_Os06g44820, LOC_Os05g06540, LOC_Os07g30790, LOC_Os02g35600, LOC_Os04g36610, LOC_Os03g22610,
LOC_Os06g08290, LOC_Os01g10790, LOC_Os08g02540, LOC_Os10g35480, LOC_Os02g03560, LOC_Os02g06560, LOC_Os03g44820, LOC_Os03g12030, LOC_Os11g36840, LOC_Os11g05850, LOC_Os07g43900, LOC_Os12g36030, LOC_Os12g39170, LOC_Os05g48940, LOC_Os10g37990, LOC_Os06g33660, LOC_Os05g47640, LOC_Os02g40420, LOC_Os04g22450, LOC_Os05g28760, LOC_Os02g43810, LOC_Os05g30390, LOC_Os01g31629, LOC_Os03g29360, LOC_Os11g41250,
LOC_Os05g17730, LOC_Os05g34900, LOC_Os05g11810, LOC_Os08g33370, LOC_Os01g12670, LOC_Os04g43910, LOC_Os02g10490, LOC_Os03g57660, LOC_Os07g02260, LOC_Os03g56490, LOC_Os12g28790, LOC_Os08g40690, LOC_Os02g51410, LOC_Os08g15860, LOC_Os03g52450, LOC_Os04g24520, LOC_Os06g40740, LOC_Os07g48850, LOC_Os04g34050, LOC_Os02g06970, LOC_Os02g07840, LOC_Os03g17310, LOC_Os06g19110, LOC_Os04g20900, LOC_Os08g35790,
LOC_Os08g44080, LOC_Os01g14870, LOC_Os02g39370, LOC_Os08g37810, LOC_Os09g25260, LOC_Os02g44102, LOC_Os03g56590, LOC_Os08g25680, LOC_Os10g20060, LOC_Os02g20140, LOC_Os02g18300, LOC_Os12g35750, LOC_Os04g40970, LOC_Os09g23850, LOC_Os01g38620, LOC_Os03g37460, LOC_Os02g42210, LOC_Os03g04910, LOC_Os08g36960, LOC_Os12g32650, LOC_Os03g38010, LOC_Os01g61830, LOC_Os06g14940, LOC_Os12g03270, LOC_Os08g37280,
LOC_Os02g43510, LOC_Os10g30070, LOC_Os12g27560, LOC_Os11g29810, LOC_Os04g33480, LOC_Os10g38570, LOC_Os11g43000, LOC_Os07g43310, LOC_Os02g20870, LOC_Os01g50849, LOC_Os06g14500, LOC_Os07g40470, LOC_Os10g21560, LOC_Os06g34810, LOC_Os06g20410, LOC_Os12g11690, LOC_Os05g23460, LOC_Os05g44260, LOC_Os04g45300, LOC_Os01g12940, LOC_Os08g09780, LOC_Os01g33980, LOC_Os10g05430, LOC_Os04g04950, LOC_Os11g25020,
LOC_Os10g32470, LOC_Os01g12950, LOC_Os07g41330, LOC_Os03g33400, LOC_Os01g57530, LOC_Os06g03130, LOC_Os02g56520, LOC_Os05g32940, LOC_Os04g31130, ChrUn.fgenesh.gene.25, LOC_Os08g04610, LOC_Os01g16550, LOC_Os08g10570, LOC_Os03g06760, LOC_Os05g13930, LOC_Os09g24954, LOC_Os09g24520, LOC_Os03g59020, LOC_Os02g02180, LOC_Os07g37820, LOC_Os02g01365, LOC_Os07g35360, LOC_Os02g48640, LOC_Os11g07230, LOC_Os11g06780,
LOC_Os11g46180, LOC_Os08g14220, LOC_Os01g14270, LOC_Os12g43820, LOC_Os10g20640, LOC_Os07g39630, LOC_Os10g38850, LOC_Os02g12370, LOC_Os07g03190, LOC_Os11g05120, LOC_Os02g19410, LOC_Os11g37290, LOC_Os08g28120, LOC_Os03g37010, LOC_Os02g51790, LOC_Os02g04750, LOC_Os01g50040, LOC_Os01g51430, LOC_Os06g19650, LOC_Os06g01510, LOC_Os05g47620, LOC_Os03g38870, LOC_Os05g06080, LOC_Os07g43360, LOC_Os04g27330,
LOC_Os08g31190, LOC_Os01g14630, LOC_Os07g22240, LOC_Os04g49980, LOC_Os12g10690, LOC_Os01g07270, LOC_Os10g12300, LOC_Os07g44870, LOC_Os07g01970, LOC_Os01g45120, LOC_Os08g39810, LOC_Os07g07310, LOC_Os12g23350, LOC_Os02g24470, LOC_Os12g40710, LOC_Os06g48210, LOC_Os06g46830, LOC_Os04g42990, LOC_Os01g18770, LOC_Os06g51500, LOC_Os10g41790, LOC_Os03g29250, LOC_Os02g57150, LOC_Os11g32369, LOC_Os12g30020,
LOC_Os04g26360, LOC_Os03g24430, LOC_Os08g14280, LOC_Os12g43900, LOC_Os04g37830, LOC_Os01g42410, LOC_Os10g04000, LOC_Os07g07290, LOC_Os08g08080, LOC_Os07g10340, LOC_Os07g44570, LOC_Os02g16640, LOC_Os08g40340, LOC_Os10g37260, LOC_Os12g11800, LOC_Os01g61530, LOC_Os11g11550, LOC_Os03g04820, LOC_Os03g19140, LOC_Os02g47140, LOC_Os10g13880, LOC_Os12g27310, LOC_Os02g30340, LOC_Os05g05620, LOC_Os05g06028,
LOC_Os06g11370, LOC_Os05g16900, LOC_Os10g29040, LOC_Os05g02080, LOC_Os01g61400, LOC_Os01g25600, LOC_Os02g39170, LOC_Os06g22400, LOC_Os04g58720, LOC_Os05g22830, LOC_Os02g03340, LOC_Os11g29420, LOC_Os08g42820, LOC_Os01g50100, LOC_Os04g08550, LOC_Os10g42760, LOC_Os12g21860, LOC_Os11g08150, LOC_Os01g53760, LOC_Os12g16480, LOC_Os07g44190, LOC_Os07g41730, LOC_Os06g44770, LOC_Os12g43500, LOC_Os03g32090,
LOC_Os09g01620, LOC_Os08g32820, LOC_Os05g19610, LOC_Os05g50090, LOC_Os08g10620, LOC_Os07g46080, LOC_Os02g07390, LOC_Os10g07310, LOC_Os01g60710, LOC_Os03g02280, LOC_Os06g43750, LOC_Os06g10220, LOC_Os02g07220, LOC_Os11g35900, LOC_Os04g20220, LOC_Os02g20490, LOC_Os09g09450, LOC_Os02g07190, LOC_Os11g40330, LOC_Os11g13694, LOC_Os02g10990, LOC_Os07g36220, LOC_Os02g39460, LOC_Os05g44570, LOC_Os03g16200,
LOC_Os11g06810, LOC_Os06g43240, LOC_Os09g15320, LOC_Os05g47446, LOC_Os12g24659, LOC_Os07g46150, LOC_Os03g31370, LOC_Os07g35840, LOC_Os02g35100, LOC_Os01g73550, LOC_Os05g42380, LOC_Os02g56750, LOC_Os10g30230, LOC_Os07g25480, LOC_Os04g14370, LOC_Os04g21810, LOC_Os04g48550, LOC_Os09g32660, LOC_Os08g41430, LOC_Os11g29250, LOC_Os01g67640, LOC_Os01g35149, LOC_Os04g41220, LOC_Os03g54070, LOC_Os03g32700,
LOC_Os01g68240, LOC_Os02g57390, LOC_Os03g46610, LOC_Os06g05920, LOC_Os10g40900, LOC_Os11g13620, LOC_Os04g52540, LOC_Os10g11110, LOC_Os02g09410, LOC_Os02g42710, LOC_Os09g35770, LOC_Os04g53030, LOC_Os07g20790, LOC_Os08g26740, LOC_Os01g13050, LOC_Os02g03240, LOC_Os04g45450, LOC_Os11g20430, LOC_Os07g32890, LOC_Os04g44780, LOC_Os05g19930, LOC_Os04g28010, LOC_Os05g11350, LOC_Os08g04720, LOC_Os04g55310,
LOC_Os03g04990, LOC_Os01g17430, LOC_Os12g26670, LOC_Os05g39160, LOC_Os07g20544, ChrUn.fgenesh.gene.19, LOC_Os07g09560, LOC_Os08g32390, LOC_Os12g36130, LOC_Os01g01860, LOC_Os07g42500, LOC_Os03g02890, LOC_Os08g41710, LOC_Os08g26030, LOC_Os03g02500, LOC_Os10g30300, LOC_Os06g41720, LOC_Os04g35690, LOC_Os08g42150, LOC_Os02g32760, LOC_Os09g32169, LOC_Os09g37830, LOC_Os06g39906, LOC_Os02g29940, LOC_Os08g02980,
LOC_Os06g48040, LOC_Os12g39870, LOC_Os03g09310, LOC_Os08g06870, LOC_Os03g19630, LOC_Os06g45770, LOC_Os06g04670, LOC_Os01g57480, LOC_Os04g42760, LOC_Os10g39160, LOC_Os01g08850, LOC_Os12g07010, LOC_Os03g22310, LOC_Os01g04680, LOC_Os09g25160, LOC_Os05g38400, LOC_Os09g31210, LOC_Os01g09246, LOC_Os01g11780, LOC_Os07g34680, LOC_Os07g05650, LOC_Os09g29940, LOC_Os09g15680, LOC_Os07g47194, LOC_Os04g09550,
LOC_Os02g37940, LOC_Os01g49250, LOC_Os08g35130, LOC_Os11g03320, LOC_Os10g07554, LOC_Os05g48840, LOC_Os10g25600, LOC_Os06g42910, LOC_Os03g42720, LOC_Os08g23060, LOC_Os12g32630, LOC_Os09g25314, LOC_Os02g04980, LOC_Os11g16990, LOC_Os11g05630, LOC_Os02g50500, LOC_Os07g25280, LOC_Os04g58870, LOC_Os12g31560, LOC_Os01g16100, LOC_Os09g02890, LOC_Os04g10730, LOC_Os12g29610, LOC_Os02g31980, LOC_Os04g40650,
LOC_Os03g53320, LOC_Os11g39150, LOC_Os05g50660, LOC_Os08g17630, LOC_Os09g15500, LOC_Os02g27160, LOC_Os06g17090, LOC_Os09g28920, LOC_Os05g13860, LOC_Os07g46690, LOC_Os06g08460, LOC_Os08g42380, LOC_Os07g01570, LOC_Os01g11360, LOC_Os03g31340, LOC_Os01g67930, LOC_Os03g05800, LOC_Os03g13530, LOC_Os01g47270, LOC_Os01g41600, LOC_Os10g17810, LOC_Os05g15370, LOC_Os10g36030, LOC_Os03g25090, LOC_Os09g13110,
LOC_Os03g32930, LOC_Os06g31400, LOC_Os08g16720, LOC_Os01g36772, LOC_Os01g15860, LOC_Os03g08710, LOC_Os08g28030, LOC_Os08g15000, LOC_Os01g73810, LOC_Os05g40650, LOC_Os07g01200, LOC_Os05g37680, LOC_Os12g09230, LOC_Os05g51830, LOC_Os05g11360, LOC_Os10g40090, LOC_Os01g44310, LOC_Os07g49020, LOC_Os10g06390, LOC_Os07g25500, LOC_Os08g05330, LOC_Os05g17980, LOC_Os07g19190, LOC_Os06g33520, LOC_Os12g32840,
LOC_Os07g16590, LOC_Os12g24070, LOC_Os01g08150, LOC_Os08g22300, LOC_Os03g55014, LOC_Os05g48220, LOC_Os12g37600, LOC_Os12g25470, LOC_Os10g29290, LOC_Os03g07510, LOC_Os09g21520, LOC_Os04g05340, LOC_Os12g35990, LOC_Os11g01100, LOC_Os11g29380, LOC_Os06g05190, LOC_Os12g37780, LOC_Os08g02610, LOC_Os09g37050, LOC_Os11g06590, LOC_Os03g20390, LOC_Os08g36600, LOC_Os10g07114, LOC_Os04g45100, LOC_Os08g14250,
LOC_Os09g35640, LOC_Os02g18190, LOC_Os11g35890, LOC_Os02g43640, LOC_Os09g34930, LOC_Os05g39800, LOC_Os12g18920, LOC_Os06g44170, LOC_Os04g41780, LOC_Os08g16680, LOC_Os12g20380, LOC_Os12g21760, LOC_Os03g52430, LOC_Os06g43160, LOC_Os07g29730, LOC_Os08g23910, LOC_Os09g04030, LOC_Os04g18590, LOC_Os05g09030, LOC_Os12g38330, LOC_Os10g34884, LOC_Os08g39650, LOC_Os09g33480, LOC_Os07g07140, LOC_Os04g32120,
LOC_Os07g09240, LOC_Os02g01550, LOC_Os03g26229, LOC_Os03g20420, LOC_Os04g14180, LOC_Os08g38490, LOC_Os03g43610, LOC_Os10g29100, LOC_Os01g70880, LOC_Os10g03540, LOC_Os05g01750, LOC_Os11g18160, LOC_Os12g35270, LOC_Os04g42230, LOC_Os04g05430, LOC_Os11g16400, LOC_Os09g20310, LOC_Os07g23390, LOC_Os04g55870, LOC_Os01g54750, LOC_Os05g09460, LOC_Os12g01540, LOC_Os02g35450, LOC_Os06g07850, LOC_Os06g14190,
LOC_Os07g04530, LOC_Os10g34010, LOC_Os08g09990, LOC_Os02g50540, LOC_Os11g16450, LOC_Os06g50870, LOC_Os06g44390, LOC_Os02g53340, LOC_Os11g37410, LOC_Os04g22700, LOC_Os09g36870, LOC_Os07g28820, LOC_Os10g38386, LOC_Os06g12400, LOC_Os09g17040, LOC_Os02g10614, LOC_Os02g16040, LOC_Os11g20140, LOC_Os11g45800, LOC_Os06g13670, LOC_Os08g28180, LOC_Os01g36810, LOC_Os07g07220, LOC_Os01g48650, LOC_Os02g30100,
LOC_Os09g37600, LOC_Os12g30580, LOC_Os07g33450, LOC_Os04g44090, LOC_Os06g50715, LOC_Os06g27610, LOC_Os03g07700, LOC_Os12g28300, LOC_Os01g11980, LOC_Os03g19580, LOC_Os07g28800, LOC_Os12g10160, LOC_Os11g22800, LOC_Os03g36710, LOC_Os02g54920, LOC_Os04g38885, LOC_Os05g37330, LOC_Os09g14240, LOC_Os09g34900, LOC_Os07g05740, LOC_Os03g52920, LOC_Os12g23150, LOC_Os11g08880, LOC_Os01g04730, LOC_Os03g30720,
LOC_Os04g35660, LOC_Os05g34570, LOC_Os12g32380, LOC_Os03g63580, LOC_Os05g31610, LOC_Os01g08020, LOC_Os08g40220, LOC_Os05g40290, LOC_Os11g35680, LOC_Os04g13470, LOC_Os01g36090, LOC_Os08g31600, LOC_Os06g46960, LOC_Os04g34950, LOC_Os08g31590, LOC_Os05g49100, LOC_Os05g16530, LOC_Os07g30469, LOC_Os06g23750, LOC_Os11g45680, LOC_Os08g42170, LOC_Os11g07680, LOC_Os08g07630, LOC_Os12g15870, LOC_Os01g65600,
LOC_Os11g28400, LOC_Os06g30250, LOC_Os02g26140, LOC_Os11g32380, LOC_Os11g15220, LOC_Os01g57410, LOC_Os02g33980, LOC_Os09g36800, LOC_Os09g16420, LOC_Os09g38500, LOC_Os10g31300, LOC_Os06g26170, LOC_Os01g32410, LOC_Os01g58390, LOC_Os01g43200, LOC_Os10g20390, LOC_Os08g07530, ChrUn.fgenesh.gene.74, LOC_Os07g39760, LOC_Os07g05970, LOC_Os12g38990, LOC_Os09g36420, LOC_Os05g30500, LOC_Os07g44360, LOC_Os01g45060,
LOC_Os01g48070, LOC_Os04g47830, LOC_Os03g63300, LOC_Os08g03910, LOC_Os07g29700, LOC_Os11g32950, LOC_Os01g70050, LOC_Os03g63210, LOC_Os12g35900, LOC_Os01g64720, LOC_Os03g43580, LOC_Os01g14540, LOC_Os04g52400, LOC_Os07g22450, LOC_Os11g36300, LOC_Os01g10610, LOC_Os12g42670, LOC_Os02g33900, LOC_Os10g03300, LOC_Os06g16710, LOC_Os02g33860, LOC_Os04g02070, LOC_Os11g10880, LOC_Os12g10250, LOC_Os10g37980,
LOC_Os08g04160, LOC_Os06g11800, LOC_Os11g47443, LOC_Os04g58010, LOC_Os11g13400, LOC_Os05g18200, LOC_Os02g01110, LOC_Os12g37960, LOC_Os02g34240, LOC_Os02g28930, LOC_Os09g04550, LOC_Os03g25010, LOC_Os02g55940, LOC_Os04g27560, LOC_Os02g04270, LOC_Os08g33010, LOC_Os09g31220, LOC_Os08g04800, LOC_Os03g13750, LOC_Os12g07020, LOC_Os07g35960, LOC_Os07g06980, LOC_Os07g11450, LOC_Os08g39200, LOC_Os03g38890,
LOC_Os11g24640, 60SP0, LOC_Os06g17500, LOC_Os06g48350, LOC_Os10g07538, LOC_Os08g40740, LOC_Os12g23720, LOC_Os04g45950, LOC_Os06g10430, LOC_Os10g30610, LOC_Os03g07750, LOC_Os01g72410, LOC_Os12g27460, LOC_Os11g06350, LOC_Os04g50212, LOC_Os01g16670, LOC_Os09g17270, LOC_Os01g10470, LOC_Os11g31110, LOC_Os07g01100, LOC_Os04g56100, LOC_Os12g36360, LOC_Os03g37540, LOC_Os12g38560, LOC_Os05g43800,
LOC_Os06g12876, LOC_Os10g20730, LOC_Os01g46580, LOC_Os11g42310, LOC_Os01g34940, LOC_Os03g29470, LOC_Os04g35990, LOC_Os06g50170, LOC_Os06g43010, LOC_Os09g38530, LOC_Os03g37900, LOC_Os08g16090, LOC_Os09g34250, LOC_Os04g21780, LOC_Os07g38100, LOC_Os06g12680, LOC_Os12g17860, LOC_Os04g58440, LOC_Os10g04770, LOC_Os10g41470, LOC_Os04g29350, LOC_Os01g09530, LOC_Os06g13650, LOC_Os01g51480, LOC_Os03g21660,
LOC_Os01g70370, LOC_Os04g08170, LOC_Os01g36390, LOC_Os05g11120, LOC_Os06g47450, LOC_Os11g42280, LOC_Os07g26920, LOC_Os12g15470, LOC_Os04g52560, LOC_Os10g29880, LOC_Os03g63420, LOC_Os03g40060, LOC_Os09g16440, LOC_Os06g23650, LOC_Os04g31580, LOC_Os01g54390, LOC_Os12g04080, LOC_Os08g30460, LOC_Os03g41400, LOC_Os04g46370, LOC_Os05g03160, LOC_Os05g06050, LOC_Os04g50090, LOC_Os04g56770, LOC_Os01g71250,
LOC_Os08g36050, LOC_Os09g07820, ChrUn.fgenesh.gene.83, LOC_Os08g18110, LOC_Os06g17730, LOC_Os02g07920, LOC_Os02g52934, LOC_Os03g51850, LOC_Os06g38660, LOC_Os06g12210, LOC_Os05g08480, LOC_Os03g53260, LOC_Os09g14820, LOC_Os12g31370, LOC_Os09g36840, LOC_Os07g02180, LOC_Os01g57440, LOC_Os12g01940, LOC_Os08g14010, LOC_Os06g04630, LOC_Os04g52361, LOC_Os05g05320, LOC_Os07g05680, LOC_Os06g10470, LOC_Os07g17930,
LOC_Os10g04850, LOC_Os10g02670, LOC_Os06g25000, LOC_Os04g55899, LOC_Os02g20940, LOC_Os10g25250, LOC_Os03g11720, LOC_Os02g17220, LOC_Os06g07869, LOC_Os09g20790, LOC_Os07g08150, LOC_Os12g08120, LOC_Os12g41630, LOC_Os02g27080, LOC_Os03g24770, LOC_Os06g49100, LOC_Os12g05560, LOC_Os04g13280, LOC_Os02g42200, LOC_Os11g06000, LOC_Os05g07060, LOC_Os12g34280, LOC_Os04g50790, LOC_Os11g42740, LOC_Os11g35090,
LOC_Os09g17750, LOC_Os05g49250, LOC_Os09g29750, LOC_Os06g34630, LOC_Os03g23970, LOC_Os09g13530, LOC_Os06g44040, LOC_Os05g05280, LOC_Os03g42490, LOC_Os03g52300, LOC_Os02g51140, LOC_Os06g26280, LOC_Os02g43610, LOC_Os02g01990, LOC_Os07g20120, LOC_Os06g13950, LOC_Os02g50570, LOC_Os06g02710, LOC_Os03g11150, LOC_Os07g37520, LOC_Os03g37394, LOC_Os01g20800, LOC_Os11g40480, LOC_Os12g41962, LOC_Os03g42280,
LOC_Os12g06980, LOC_Os01g36200, LOC_Os09g02350, LOC_Os06g18920, LOC_Os04g35160, LOC_Os03g15910, LOC_Os03g04560, LOC_Os06g04190, LOC_Os05g38750, LOC_Os08g06885, LOC_Os06g49740, LOC_Os02g27810, LOC_Os04g37930, LOC_Os10g09770, LOC_Os01g14280, LOC_Os05g14760, LOC_Os01g09310, LOC_Os03g02410, LOC_Os02g48280, LOC_Os06g46210, LOC_Os07g45010, LOC_Os01g56310, LOC_Os04g45240, LOC_Os07g13319, LOC_Os02g51590,
LOC_Os02g19220, LOC_Os06g17920, LOC_Os12g07430, LOC_Os02g04460, LOC_Os06g29060, LOC_Os07g22900, LOC_Os05g38620, LOC_Os01g53860, LOC_Os07g23210, LOC_Os01g32860, LOC_Os05g03070, LOC_Os04g42870, LOC_Os01g08560, LOC_Os01g63080, LOC_Os10g08830, LOC_Os04g58555, LOC_Os05g04870, LOC_Os02g12280, LOC_Os02g35590, LOC_Os01g44000, LOC_Os05g34840, LOC_Os06g15640, LOC_Os07g09914, LOC_Os01g65200, LOC_Os07g35260,
LOC_Os02g36860, LOC_Os01g43690, LOC_Os03g07340, LOC_Os09g24200, LOC_Os07g39910, LOC_Os11g25990, LOC_Os03g06710, LOC_Os12g36320, LOC_Os09g19940, LOC_Os12g10960, LOC_Os12g43730, LOC_Os03g42770, LOC_Os01g25270, LOC_Os10g31050, LOC_Os03g21914, LOC_Os08g26875, LOC_Os10g29274, LOC_Os03g45480, LOC_Os12g26430, LOC_Os07g18030, LOC_Os06g40809, LOC_Os10g13360, LOC_Os04g59494, LOC_Os05g13960, LOC_Os05g03490,
LOC_Os01g26930, LOC_Os07g43290, LOC_Os06g37530, LOC_Os04g01020, LOC_Os06g28680, LOC_Os07g14930, LOC_Os05g37590, LOC_Os07g26960, LOC_Os06g46754, LOC_Os03g01430, LOC_Os01g56460, ChrUn.fgenesh.gene.54, LOC_Os05g03310, LOC_Os04g35720, LOC_Os12g14830, LOC_Os02g30430, LOC_Os01g33540, LOC_Os11g17100, LOC_Os01g59170, LOC_Os07g39750, LOC_Os11g17520, LOC_Os10g29320, LOC_Os12g07470, LOC_Os03g44720, LOC_Os05g31530,
LOC_Os01g64060, LOC_Os10g40120, LOC_Os02g31910, LOC_Os12g32300, LOC_Os03g22760, LOC_Os11g16470, LOC_Os06g37020, LOC_Os05g50820, LOC_Os09g10860, LOC_Os02g02510, LOC_Os03g15810, LOC_Os04g17310, LOC_Os04g09520, LOC_Os05g14290, LOC_Os07g46680, LOC_Os05g45230, LOC_Os12g16310, LOC_Os06g13990, LOC_Os09g21510, LOC_Os06g35770, LOC_Os11g16590, LOC_Os06g06340, LOC_Os07g04580, LOC_Os08g25360, LOC_Os01g38280,
LOC_Os10g42170, LOC_Os02g01765, LOC_Os08g45230, LOC_Os07g12760, LOC_Os07g43440, LOC_Os07g33470, LOC_Os08g44980, LOC_Os01g37920, LOC_Os01g01510, LOC_Os10g26110, LOC_Os04g52300, LOC_Os01g34110, LOC_Os03g52620, LOC_Os12g15790, LOC_Os03g52794, LOC_Os04g55070, LOC_Os01g35370, LOC_Os03g51670, LOC_Os04g02850, LOC_Os04g50760, LOC_Os03g39602, LOC_Os09g18450, LOC_Os12g22780, LOC_Os03g60910, LOC_Os09g31050,
LOC_Os10g26980, LOC_Os11g34210, LOC_Os09g32350, LOC_Os05g37510, LOC_Os08g41810, LOC_Os08g04970, LOC_Os08g30095, LOC_Os04g13040, LOC_Os08g44740, LOC_Os12g22870, LOC_Os04g39000, LOC_Os08g07170, LOC_Os12g37450, LOC_Os08g03200, LOC_Os07g07094, LOC_Os06g33910, LOC_Os01g34460, LOC_Os08g05770, LOC_Os12g36930, LOC_Os05g46700, LOC_Os11g10500, LOC_Os01g43510, LOC_Os05g10770, LOC_Os06g38050, LOC_Os04g05050,
LOC_Os01g66180, LOC_Os10g24010, LOC_Os07g48320, LOC_Os01g07880, LOC_Os06g04650, LOC_Os03g37970, LOC_Os09g23880, LOC_Os03g59670, LOC_Os02g04800, LOC_Os06g15750, LOC_Os09g35670, LOC_Os03g27560, LOC_Os06g42290, LOC_Os09g02300, LOC_Os07g26850, LOC_Os06g14690, LOC_Os12g06930, LOC_Os05g01230, LOC_Os04g39570, LOC_Os02g54140, LOC_Os04g27840, LOC_Os04g29850, LOC_Os04g50730, LOC_Os08g13090, LOC_Os12g13760,
LOC_Os07g15800, LOC_Os01g49900, LOC_Os07g26360, LOC_Os04g58055, LOC_Os01g47350, LOC_Os12g21870, LOC_Os03g58750, LOC_Os11g04954, LOC_Os11g44350, LOC_Os02g33460, LOC_Os11g11140, LOC_Os10g40530, LOC_Os05g22430, LOC_Os02g43100, LOC_Os11g16540, LOC_Os08g40580, LOC_Os05g16060, LOC_Os11g24680, LOC_Os10g15310, LOC_Os10g08879, LOC_Os04g07720, LOC_Os09g39790, LOC_Os10g36760, LOC_Os03g02874, LOC_Os08g05540,
LOC_Os12g07380, LOC_Os06g06680, LOC_Os05g43210, LOC_Os07g11000, LOC_Os08g16950, LOC_Os11g16350, LOC_Os01g23390, LOC_Os02g40750, LOC_Os01g05670, LOC_Os11g30450, LOC_Os11g19480, LOC_Os02g38029, LOC_Os08g08420, LOC_Os01g72210, LOC_Os04g35500, LOC_Os12g39640, LOC_Os09g25110, LOC_Os09g34920, LOC_Os01g45350, LOC_Os07g05110, LOC_Os02g01900, LOC_Os02g07730, LOC_Os06g09220, LOC_Os08g24190, LOC_Os11g43430,
LOC_Os01g57620, LOC_Os05g24540, LOC_Os05g04830, LOC_Os06g34470, LOC_Os03g43190, LOC_Os02g42230, LOC_Os10g28950, LOC_Os09g38750, LOC_Os11g31930, LOC_Os11g31800, LOC_Os02g28590, LOC_Os03g12960, LOC_Os12g02260, LOC_Os10g08400, LOC_Os05g28820, LOC_Os06g38330, LOC_Os08g03002, LOC_Os02g16544, LOC_Os03g48000, LOC_Os04g22220, LOC_Os10g08040, LOC_Os06g05900, LOC_Os09g10250, LOC_Os11g06750, LOC_Os07g42590,
LOC_Os12g30150, LOC_Os01g21110, LOC_Os02g27769, LOC_Os01g35760, LOC_Os11g18194, LOC_Os04g08650, LOC_Os06g34040, LOC_Os08g43470, LOC_Os12g37610, LOC_Os05g42340, LOC_Os10g38520, LOC_Os06g39940, LOC_Os09g31180, LOC_Os09g37880, LOC_Os01g49080, LOC_Os10g05220, LOC_Os06g36080, LOC_Os06g02480, LOC_Os11g38680, LOC_Os06g39480, LOC_Os05g01994, LOC_Os04g58350, LOC_Os02g35250, LOC_Os05g50550, LOC_Os02g02100,
LOC_Os03g22490, LOC_Os02g04110, LOC_Os05g35160, LOC_Os06g09600, LOC_Os01g16310, LOC_Os07g48790, LOC_Os04g42560, LOC_Os11g32390, LOC_Os02g03050, LOC_Os03g53760, LOC_Os06g50780, LOC_Os05g32120, LOC_Os06g47270, LOC_Os07g40320, LOC_Os09g08460, LOC_Os12g26875, LOC_Os07g23900, LOC_Os03g11050, LOC_Os04g36600, LOC_Os03g11400, LOC_Os06g42770, LOC_Os03g53270, LOC_Os10g22170, LOC_Os01g31920, LOC_Os12g12680,
LOC_Os08g24400, LOC_Os11g32940, LOC_Os10g07060, LOC_Os02g35170, LOC_Os04g45480, LOC_Os06g07460, LOC_Os12g10900, LOC_Os11g22290, LOC_Os01g37860, LOC_Os02g46956, LOC_Os03g14100, LOC_Os06g42990, LOC_Os09g19800, LOC_Os01g03220, LOC_Os06g07430, LOC_Os08g32370, LOC_Os02g02050, LOC_Os05g38700, LOC_Os04g56320, LOC_Os05g13510, LOC_Os06g25590, LOC_Os08g04760, LOC_Os02g07890, LOC_Os09g28190, LOC_Os02g27600,
LOC_Os05g28870, LOC_Os02g18450, LOC_Os05g27749, LOC_Os04g04750, LOC_Os07g10130, LOC_Os02g14800, LOC_Os06g35370, LOC_Os10g41510, LOC_Os04g49960, LOC_Os07g18290, LOC_Os11g29260, LOC_Os12g42090, LOC_Os08g27290, LOC_Os07g07800, LOC_Os11g02480, LOC_Os09g31310, LOC_Os03g50940, LOC_Os02g33510, LOC_Os03g06200, LOC_Os03g57910, LOC_Os02g56850, LOC_Os11g14300, LOC_Os07g10139, ChrSy.fgenesh.gene.70, LOC_Os02g54290,
LOC_Os03g55870, LOC_Os01g53840, LOC_Os03g49330, LOC_Os04g38274, LOC_Os06g27830, LOC_Os07g36460, LOC_Os06g03860, LOC_Os02g53100, LOC_Os01g40640, LOC_Os03g35510, LOC_Os12g03440, LOC_Os01g68120, LOC_Os02g10450, LOC_Os03g05770, LOC_Os07g26710, LOC_Os11g07380, LOC_Os01g11370, LOC_Os05g42230, LOC_Os09g15540, LOC_Os04g22680, LOC_Os08g28830, LOC_Os11g40760, LOC_Os04g18530, LOC_Os05g04110, LOC_Os02g30310,
LOC_Os11g27530, LOC_Os01g73160, LOC_Os05g45910, LOC_Os06g49070, LOC_Os05g51640, LOC_Os10g40324, LOC_Os08g02850, LOC_Os05g51300, LOC_Os07g16540, LOC_Os01g05140, LOC_Os07g36190, LOC_Os01g53294, LOC_Os09g25890, LOC_Os03g25940, LOC_Os01g38970, LOC_Os09g23460, LOC_Os02g54470, LOC_Os07g23244, LOC_Os03g16730, LOC_Os02g19150, LOC_Os08g04490, LOC_Os02g44890, LOC_Os05g50640, LOC_Os05g04080, LOC_Os02g27040,
LOC_Os09g26170, LOC_Os01g59340, LOC_Os08g17220, LOC_Os08g34220, LOC_Os04g52074, LOC_Os07g08490, LOC_Os02g36340, LOC_Os10g40010, LOC_Os12g39690, LOC_Os06g16210, LOC_Os03g44270, LOC_Os02g57940, LOC_Os06g17690, LOC_Os10g07420, LOC_Os12g34790, LOC_Os04g05960, LOC_Os10g35170, LOC_Os06g28600, LOC_Os05g23550, LOC_Os02g46720, LOC_Os12g17230, LOC_Os02g16470, LOC_Os09g25600, LOC_Os07g36290, LOC_Os11g03460,
LOC_Os06g47140, LOC_Os10g34750, LOC_Os11g39110, LOC_Os09g30412, LOC_Os11g43240, LOC_Os05g15790, LOC_Os11g33462, LOC_Os03g30744, LOC_Os02g18784, LOC_Os08g08860, LOC_Os07g33290, LOC_Os01g39070, LOC_Os10g17110, LOC_Os01g57294, LOC_Os10g41490, LOC_Os05g05720, LOC_Os05g32740, LOC_Os08g05470, LOC_Os02g44550, LOC_Os01g16340, LOC_Os01g67550, LOC_Os12g41020, LOC_Os03g22430, LOC_Os01g22630, LOC_Os04g46639,
LOC_Os12g29650, LOC_Os12g17680, LOC_Os11g05280, LOC_Os07g17689, LOC_Os07g35220, LOC_Os03g10740, LOC_Os07g30310, LOC_Os11g35790, LOC_Os01g18970, LOC_Os01g64480, LOC_Os03g46350, LOC_Os06g38130, LOC_Os09g29370, LOC_Os11g27840, LOC_Os01g48590, LOC_Os11g09970, LOC_Os05g19040, LOC_Os11g34760, LOC_Os06g43070, LOC_Os06g06550, LOC_Os07g33240, LOC_Os01g02334, LOC_Os07g30220, LOC_Os11g47260, LOC_Os02g12060,
LOC_Os08g13580, LOC_Os01g06940, LOC_Os10g43030, LOC_Os11g37130, LOC_Os01g24650, LOC_Os08g10380, LOC_Os06g48650, LOC_Os03g39380, LOC_Os05g17849, LOC_Os04g16440, LOC_Os06g33340, LOC_Os01g72930, LOC_Os06g05368, LOC_Os01g59770, LOC_Os03g55784, LOC_Os04g07690, LOC_Os11g16360, LOC_Os08g07000, LOC_Os04g54410, LOC_Os06g47730, LOC_Os05g33770, LOC_Os12g31840, LOC_Os04g30220, LOC_Os01g63720, LOC_Os10g22990,
LOC_Os01g21380, LOC_Os03g48225, LOC_Os01g24240, LOC_Os05g43880, LOC_Os05g48350, LOC_Os06g19380, LOC_Os03g62630, LOC_Os10g35160, LOC_Os01g06130, LOC_Os01g18320, LOC_Os06g01040, LOC_Os06g49490, LOC_Os09g07150, LOC_Os02g35650, LOC_Os02g27960, LOC_Os01g74330, LOC_Os08g16850, LOC_Os01g31700, LOC_Os03g30280, LOC_Os12g07760, LOC_Os11g29900, LOC_Os01g63710, LOC_Os11g35240, LOC_Os07g15590, LOC_Os06g32500,
LOC_Os11g02320, LOC_Os05g26990, LOC_Os05g02564, LOC_Os02g18470, LOC_Os02g34400, LOC_Os03g12920, LOC_Os04g30000, LOC_Os07g30010, LOC_Os11g25030, LOC_Os10g04660, LOC_Os03g13030, LOC_Os09g21070, LOC_Os02g49810, LOC_Os01g57900, LOC_Os11g14370, LOC_Os09g09430, LOC_Os04g21600, LOC_Os06g45240, LOC_Os12g07170, LOC_Os03g27003, LOC_Os06g50610, LOC_Os10g27450, LOC_Os05g31560, LOC_Os04g39890, LOC_Os08g30230,
LOC_Os12g07620, LOC_Os04g56640, LOC_Os11g33050, LOC_Os01g29390, LOC_Os10g18250, LOC_Os12g11610, LOC_Os05g47870, LOC_Os05g49790, LOC_Os01g13024, LOC_Os02g57590, LOC_Os10g39850, LOC_Os01g06040, LOC_Os09g32972, LOC_Os02g04970, LOC_Os05g05520, LOC_Os09g39360, LOC_Os12g15430, LOC_Os05g18700, LOC_Os06g10980, LOC_Os03g61390, LOC_Os01g25240, LOC_Os11g34220, LOC_Os06g09840, LOC_Os10g37770, LOC_Os07g23810,
LOC_Os02g37450, LOC_Os06g36360, LOC_Os02g24720, LOC_Os09g30170, LOC_Os08g33900, LOC_Os07g01730, LOC_Os12g37250, LOC_Os02g22600, LOC_Os02g06330, LOC_Os01g57324, LOC_Os04g31140, LOC_Os02g42550, LOC_Os12g19100, LOC_Os04g09800, LOC_Os11g38130, LOC_Os09g08730, LOC_Os05g32710, LOC_Os02g13650, LOC_Os08g23350, LOC_Os07g33954, LOC_Os03g11690, LOC_Os01g67940, LOC_Os06g02510, LOC_Os05g45410, LOC_Os12g34240,
LOC_Os11g06420, LOC_Os02g16790, LOC_Os07g31130, LOC_Os08g25100, LOC_Os04g06560, LOC_Os03g63860, LOC_Os02g54780, LOC_Os12g36370, LOC_Os06g50880, LOC_Os01g04780, LOC_Os01g12520, LOC_Os05g37010, LOC_Os04g01990, LOC_Os07g33220, LOC_Os08g19310, LOC_Os07g33570, LOC_Os02g12710, LOC_Os09g23580, LOC_Os09g36760, LOC_Os06g10160, LOC_Os11g10740, LOC_Os08g04990, LOC_Os09g08150, LOC_Os09g32300, LOC_Os01g45040,
LOC_Os05g42330, LOC_Os01g57580, LOC_Os11g34824, LOC_Os07g16780, LOC_Os02g46400, LOC_Os08g38330, LOC_Os07g28410, LOC_Os03g06100, LOC_Os01g41720, LOC_Os10g25290, LOC_Os02g03030, LOC_Os02g15700, LOC_Os12g28870, LOC_Os05g02840, LOC_Os06g49860, LOC_Os02g19780, LOC_Os01g22100, LOC_Os09g04720, LOC_Os02g52990, LOC_Os01g74050, LOC_Os08g43120, LOC_Os01g37260, LOC_Os07g35500, LOC_Os02g02950, LOC_Os03g26784,
LOC_Os07g29320, LOC_Os11g27140, LOC_Os12g16860, LOC_Os09g20570, LOC_Os07g08060, LOC_Os01g35230, LOC_Os03g39710, LOC_Os11g47800, LOC_Os02g15594, LOC_Os01g10150, LOC_Os06g43790, LOC_Os11g05640, LOC_Os03g43000, LOC_Os01g67620, LOC_Os04g14510, LOC_Os07g34006, LOC_Os10g34520, LOC_Os02g04560, LOC_Os01g12910, LOC_Os07g24680, LOC_Os04g19830, LOC_Os07g12810, LOC_Os08g07790, LOC_Os06g43900, LOC_Os05g49800,
LOC_Os08g06240, LOC_Os03g49750, LOC_Os11g32040, LOC_Os04g07170, LOC_Os04g39410, LOC_Os03g37920, LOC_Os09g31990, LOC_Os04g20290, LOC_Os09g32025, LOC_Os12g35490, LOC_Os02g36050, LOC_Os01g73440, LOC_Os04g39670, LOC_Os10g05710, LOC_Os03g18410, LOC_Os05g34220, LOC_Os03g13660, ChrSy.fgenesh.gene.5, LOC_Os12g31660, LOC_Os08g24360, LOC_Os04g22970, LOC_Os09g10360, LOC_Os09g27030, LOC_Os06g24150, LOC_Os08g38910
